Fusobacterium nucleatum KCOM3685

Carbohydrate-active enzymes of this genome, by CAZy family (locus or protein name [GenBank protein]).
Taxonomy ID: 851
Lineage: cellular organisms; Bacteria; Fusobacteriati; Fusobacteriota; Fusobacteriia; Fusobacteriales; Fusobacteriaceae; Fusobacterium
Glycoside Hydrolases (GH) in 5 proteins; GlycosylTransferases (GT) in 27 proteins; Carbohydrate Esterases (CE) in 3 proteins; Carbohydrate-Binding Modules (CBM) in 3 proteins

GH73
  KST95_08180 [WXZ99345.1]
GH77
  KST95_04765 (MalQ) [WXZ98717.1]
GH191
  KST95_02730 [WYA00085.1]
GT2
  KST95_06325 [WXZ99008.1]
  KST95_07980 [WXZ99306.1]
  KST95_02415 [WYA00027.1]
  KST95_05785 [WXZ98907.1]
  KST95_08600 [WXZ99426.1]
GT4
  KST95_08640 [WXZ99434.1]
  KST95_02405 [WYA00025.1]
  KST95_09045 (fragment) [WYA00506.1]
  KST95_02745 (PelF) [WYA00088.1]
  KST95_08630 [WXZ99432.1]
GT4+CE4
  KST95_02705 [WYA00080.1]
GT5
  KST95_04740 [WXZ98712.1]
GT9
  KST95_02395 [WYA00023.1]
  KST95_05805 [WXZ98911.1]
  KST95_05795 [WXZ98909.1]
  KST95_05790 [WXZ98908.1]
  KST95_05365 [WXZ98826.1]
GT19
  KST95_03555 (LpxB) [WYA00235.1]
GT28
  KST95_01635 (MurG) [WXZ99878.1]
GT30
  KST95_08270 (TrmB) [WXZ99363.1]
GT35
  KST95_04760 [WXZ98716.1]
GT51
  KST95_05710 [WXZ98892.1]
  KST95_03485 (PbpC) [WYA00221.1]
GT104
  KST95_04095 (EarP) [WYA00338.1]
GT119
  KST95_00150 [WXZ99632.1]
  KST95_05500 (RodA) [WXZ98852.1]
GT133
  KST95_08625 (fragment) [WXZ99431.1]
CE9
  KST95_06180 (NagA) [WXZ98981.1]
CE11
  KST95_03535 (LpxC) [WYA00231.1]
CBM48+GH13
  KST95_04470 [WYA00410.1]
  KST95_04755 (GlgB) [WXZ98715.1]
CBM50+CBM50
  KST95_06615 [WXZ99066.1]